MapMan bin: Cytoskeleton organisation > microtubular network > microtubule Tubulin heterodimer formation > gamma-Tubulin Ring Complex (gamma-TuRC) > regulatory component GCP-WD/NEDD1
Species: Cucumis sativus L.
Database: MapMan bin assignment (PLAZA 5.0)
Identifier: 20.1.2.1.7
Parent bin: Cytoskeleton organisation > microtubular network > microtubule Tubulin heterodimer formation > gamma-Tubulin Ring Complex (gamma-TuRC)

Genes assigned to this bin (1):
- CsaV3_6G001430
